# Melanogenesis - Crotalus tigris (Tiger rattlesnake)
KEGG pathway ctig04916
Organism: Crotalus tigris (Tiger rattlesnake) (Eukaryotes > Animals > Reptiles > Squamata)
Genes are placed on KEGG's reference pathway by orthology. The organism may not use every step.
Class: Organismal Systems > Endocrine system

Interactions and regulation (reference wiring, genes placed by orthology)
- GNAS activates ADCY1 group (ADCY1, ADCY2, ADCY3, ADCY4, ADCY5, ADCY6, ADCY7, ADCY8, ADCY9).
- WNT2B group (WNT2B, WNT3, WNT3A, WNT4, WNT5A, WNT5B, WNT6, WNT7B, WNT8B, WNT8A, WNT9B, WNT9A, WNT10B, WNT10A, WNT11, WNT16, WNT1, 120302774 [WNT7]) activates FZD2 group (FZD2, FZD3, FZD4, FZD8, FZD5, FZD6, FZD7, FZD1, FZD9, FZD10) by phosphorylation.
- FZD2 group activates GNAO1/120316041 [GNAQ] by phosphorylation.
- GNAO1/120316041 [GNAQ] activates DVL2/DVL3/DVL1 by phosphorylation.
- DVL2/DVL3/DVL1 inhibits GSK3B.
- GSK3B inhibits CTNNB1 by phosphorylation.
- CTNNB1 activates TCF7 group (TCF7, TCF7L1, TCF7L2, LEF1).
- TCF7 group induces expression of MITF.
- PRKACB/120309375 [PKA] activates the complex of EP300/CREBBP + CREB1 group (CREB1, CREB3L3, CREB3L2, CREB3L1, CREB3L4, CREB3) by phosphorylation.
- The complex of EP300/CREBBP + CREB1 group induces expression of MITF.
- KITLG activates KIT.
- KIT activates HRAS group (HRAS, KRAS, NRAS, 120304533 [KRAS]).
- HRAS group activates RAF1.
- RAF1 activates MAP2K1/MAP2K2 by phosphorylation.
- MAP2K1/MAP2K2 activates MAPK1/120304407 [ERK] by phosphorylation.
- MAPK1/120304407 [ERK] activates MITF by phosphorylation.
- MITF induces expression of TYR, TYRP1 and DCT.
- GNAO1 group (GNAO1, GNAI3, GNAI2, 120299803 [GNAI]) activates PLCB2 group (PLCB2, PLCB4, PLCB1, PLCB3).
- PLCB2 group is linked to CALM2 group (CALM2, CALM3, CALM1, CALML6, CALML4, 120317093 [CALM]) via Calcium cation.
- PLCB2 group is linked to PRKCA/PRKCB/PRKCG via Diacylglycerol.
- CALM2 group activates CAMK2A group (CAMK2A, CAMK2B, CAMK2G, CAMK2D).
- PRKCA/PRKCB/PRKCG acts indirectly on PRKACB/120309375 [PKA].
- PRKCB activates TYR by phosphorylation.

Genes
- WNT2B (120305485): protein Wnt-2b isoform X1 [K00182]
- WNT3 (120302728): proto-oncogene Wnt-3 [K00312]
- WNT3A (120318043): protein Wnt-3a [K00312]
- WNT4 (120318941): protein Wnt-4 [K00408]
- WNT5A (120310873): protein Wnt-5a [K00444]
- WNT5B (120314421): protein Wnt-5b isoform X1 [K00444]
- WNT6 (120318344): protein Wnt-6 isoform X1 [K00445]
- TYR (120307809): tyrosinase [K00505; EC 1.14.18.1]
- TYRP1 (120310337): 5,6-dihydroxyindole-2-carboxylic acid oxidase [K00506; EC 1.14.18.-]
- 120302774: protein Wnt-7a isoform X1 [K00572]
- WNT7B (120313086): protein Wnt-7b isoform X1 [K00572]
- WNT8B (120308924): protein Wnt-8b [K00714]
- WNT8A (120310619): protein Wnt-8a [K00714]
- WNT9B (120302782): protein Wnt-9b isoform X1 [K01064]
- WNT9A (120318062): protein Wnt-9a [K01064]
- WNT10B (120302347): protein Wnt-10b [K01357]
- WNT10A (120318341): protein Wnt-10a [K01357]
- WNT11 (120320102): LOW QUALITY PROTEIN: protein Wnt-11 [K01384]
- WNT16 (120308228): protein Wnt-16 isoform X1 [K01558]
- DCT (120305581): L-dopachrome tautomerase [K01827; EC 5.3.3.12]
- CTNNB1 (120304952): catenin beta-1 isoform X1 [K02105]
- CALM2 (120299563): calmodulin-2 [K02183]
- CALM3 (120299854): calmodulin-3 [K02183]
- CALM1 (120309567): calmodulin-1 [K02183]
- 120317093: calmodulin-1-like [K02183]
- CALML6 (120319244): calmodulin-like protein 6 [K02183]
- CALML4 (120320134): calmodulin-like protein 4 [K02183]
- FZD2 (120302763): frizzled-2 [K02235]
- FZD3 (120309113): frizzled-3 [K02329]
- DVL2 (120305693): segment polarity protein dishevelled homolog DVL-2 [K02353]
- DVL3 (120309699): segment polarity protein dishevelled homolog DVL-3 isoform X1 [K02353]
- DVL1 (120319017): segment polarity protein dishevelled homolog DVL-1 [K02353]
- FZD4 (120307815): frizzled-4 [K02354]
- FZD8 (120306029): LOW QUALITY PROTEIN: frizzled-8 [K02375]
- FZD5 (120312326): frizzled-5 [K02375]
- FZD6 (120301533): frizzled-6 [K02376]
- FZD7 (120313067): frizzled-7 [K02432]
- FZD1 (120314523): frizzled-1 [K02432]
- TCF7 (120305514): transcription factor 7 isoform X1 [K02620]
- PRKCA (120300008): protein kinase C alpha type [K02677; EC 2.7.11.13]
- HRAS (120302590): GTPase HRas [K02833]
- FZD9 (120309208): frizzled-9 [K02842]
- FZD10 (120314344): frizzled-10 [K02842]
- GSK3B (120318667): glycogen synthase kinase-3 beta isoform X1 [K03083; EC 2.7.11.26]
- WNT1 (120302344): proto-oncogene Wnt-1 [K03209]
- PRKACB (120297855): cAMP-dependent protein kinase catalytic subunit beta isoform X1 [K04345; EC 2.7.11.11]
- 120309375: cAMP-dependent protein kinase catalytic subunit alpha-like [K04345; EC 2.7.11.11]
- RAF1 (120307629): RAF proto-oncogene serine/threonine-protein kinase isoform X1 [K04366; EC 2.7.11.1]
- MAP2K1 (120320137): dual specificity mitogen-activated protein kinase kinase 1 [K04368; EC 2.7.12.2]
- MAP2K2 (120305410): dual specificity mitogen-activated protein kinase kinase 2 [K04369; EC 2.7.12.2]
- MAPK1 (120303124): mitogen-activated protein kinase 1 [K04371; EC 2.7.11.24]
- 120304407: mitogen-activated protein kinase 1-like [K04371; EC 2.7.11.24]
- TCF7L1 (120313945): transcription factor 7-like 1 [K04490]
- TCF7L2 (120312245): transcription factor 7-like 2 isoform X1 [K04491]
- LEF1 (120308252): lymphoid enhancer-binding factor 1 isoform X1 [K04492]
- EP300 (120304682): histone acetyltransferase p300 [K04498; EC 2.3.1.48]
- CREBBP (120315672): CREB-binding protein isoform X1 [K04498; EC 2.3.1.48]
- CAMK2A (120306873): calcium/calmodulin-dependent protein kinase type II subunit alpha isoform X1 [K04515; EC 2.7.11.17]
- CAMK2B (120313925): calcium/calmodulin-dependent protein kinase type II subunit beta isoform X1 [K04515; EC 2.7.11.17]
- CAMK2G (120315521): calcium/calmodulin-dependent protein kinase type II subunit gamma isoform X1 [K04515; EC 2.7.11.17]
- CAMK2D (120316087): calcium/calmodulin-dependent protein kinase type II subunit delta isoform X1 [K04515; EC 2.7.11.17]
- GNAO1 (120312708): guanine nucleotide-binding protein G(o) subunit alpha [K04534]
- GNAI3 (120298914): guanine nucleotide-binding protein G(i) subunit alpha [K04630]
- 120299803: guanine nucleotide-binding protein G(i) subunit alpha-1 [K04630]
- GNAI2 (120303834): guanine nucleotide-binding protein G(i) subunit alpha-2 isoform X1 [K04630]
- GNAS (120317707): guanine nucleotide-binding protein G(s) subunit alpha isoform X1 [K04632]
- 120316041: guanine nucleotide-binding protein G(q) subunit alpha [K04634]
- KIT (120316820): mast/stem cell growth factor receptor Kit [K05091; EC 2.7.10.1]
- POMC (120309078): proopiomelanocortin [K05228]
- KITLG (120318025): KIT ligand [K05461]
- PLCB2 (120307675): 1-phosphatidylinositol 4,5-bisphosphate phosphodiesterase beta-2 [K05858; EC 3.1.4.11]
- PLCB4 (120315294): 1-phosphatidylinositol 4,5-bisphosphate phosphodiesterase beta-4 isoform X1 [K05858; EC 3.1.4.11]
- PLCB1 (120315307): 1-phosphatidylinositol 4,5-bisphosphate phosphodiesterase beta-1 isoform X1 [K05858; EC 3.1.4.11]
- PLCB3 (120317177): 1-phosphatidylinositol 4,5-bisphosphate phosphodiesterase beta-3 [K05858; EC 3.1.4.11]
- CREB1 (120312318): cyclic AMP-responsive element-binding protein 1 isoform X1 [K05870]
- 120304533: GTPase KRas [K07827]
- KRAS (120309804): GTPase KRas isoform X1 [K07827]
- NRAS (120314134): GTPase NRas [K07828]
- ADCY1 (120312767): adenylate cyclase type 1 isoform X1 [K08041; EC 4.6.1.1]
- ADCY2 (120301698): adenylate cyclase type 2 isoform X1 [K08042; EC 4.6.1.1]
- ADCY3 (120309099): adenylate cyclase type 3 isoform X1 [K08043; EC 4.6.1.1]
- ADCY4 (120314849): adenylate cyclase type 4 isoform X1 [K08044; EC 4.6.1.1]
- ADCY5 (120311904): adenylate cyclase type 5 [K08045; EC 4.6.1.1]
- ADCY6 (120302331): adenylate cyclase type 6 isoform X1 [K08046; EC 4.6.1.1]
- ADCY7 (120312119): adenylate cyclase type 7 isoform X1 [K08047; EC 4.6.1.1]
- ADCY8 (120304822): adenylate cyclase type 8 isoform X1 [K08048; EC 4.6.1.1]
- ADCY9 (120315776): adenylate cyclase type 9 [K08049; EC 4.6.1.1]
- ASIP (120299189): agouti signaling protein [K08725]
- CREB3L3 (120305411): cyclic AMP-responsive element-binding protein 3-like protein 3 [K09048]
- CREB3L2 (120308558): cyclic AMP-responsive element-binding protein 3-like protein 2 isoform X1 [K09048]
- CREB3L1 (120314937): cyclic AMP-responsive element-binding protein 3-like protein 1 [K09048]
- CREB3L4 (120317070): cyclic AMP-responsive element-binding protein 3-like protein 4 isoform X1 [K09048]
- CREB3 (120319804): cyclic AMP-responsive element-binding protein 3 isoform X1 [K09048]
- MITF (120301461): microphthalmia-associated transcription factor isoform X1 [K09455]
- EDN1 (120310691): endothelin-1 [K16366]
- PRKCB (120310838): protein kinase C beta type isoform X1 [K19662; EC 2.7.11.13]
- PRKCG (120304480): protein kinase C gamma type isoform X1 [K19663; EC 2.7.11.13]
